Organism: Asticcacaulis biprosthecium C19. Proteins placed by automatic annotation (unreviewed entries).

Sub-pathway: dimethylallyl diphosphate from (2E)-4-hydroxy-3-methylbutenyl diphosphate
Step 1 of 1: 4-hydroxy-3-methylbut-2-enyl diphosphate reductase (EC 1.17.7.4). Genes: ispH (ABI_31690, F4QRM8)
  isopentenyl diphosphate + 2 oxidized [2Fe-2S]-[ferredoxin] + H2O = (2E)-4-hydroxy-3-methylbut-2-enyl diphosphate + 2 reduced [2Fe-2S]-[ferredoxin] + 2 H(+) [RHEA:24488]
  dimethylallyl diphosphate + 2 oxidized [2Fe-2S]-[ferredoxin] + H2O = (2E)-4-hydroxy-3-methylbut-2-enyl diphosphate + 2 reduced [2Fe-2S]-[ferredoxin] + 2 H(+) [RHEA:24825]

Pathway: dimethylallyl diphosphate biosynthesis (isoprenoid biosynthesis) in Asticcacaulis biprosthecium C19.
